AGORA2 Paeniclostridium sordellii SSCC32135: Valine, leucine, and isoleucine metabolism
Organism: Paeniclostridium sordellii SSCC32135
17 reactions and 3 genes.
Reactions are grouped by the subsystem they have in other AGORA2 strains.

1. acyl-CoA dehydrogenase (Isobutiryl-CoA), EC 1.3.8.1
   2 isobutyryl-CoA(4-) + O2 => 2 2-Methylprop-2-enoyl-CoA + 2 Water  (cytoplasm)
   Genes: Paeniclostridium_sordellii_SSCC32135__.RAST.CDS.2900

2. dihydroxy-acid dehydratase (2,3-dihydroxy-3-methylbutanoate), EC 4.2.1.9
   (R)-2,3-Dihydroxy-3-methylbutanoate => 3-methyl-2-oxobutanoate + Water  (cytoplasm)
   Genes: Paeniclostridium_sordellii_SSCC32135__.RAST.CDS.2254

3. Valine Transaminase, EC 2.6.1.42, 2.6.1.6
   2-Oxoglutarate + L-valine <=> 3-methyl-2-oxobutanoate + L-glutamate  (cytoplasm)
   Genes: Paeniclostridium_sordellii_SSCC32135__.RAST.CDS.1816

4. Isoleucine Transaminase, EC 2.6.1.42
   2-Oxoglutarate + L-isoleucine <=> 3-methyl-2-oxopentanoate + L-glutamate  (cytoplasm)
   Genes: Paeniclostridium_sordellii_SSCC32135__.RAST.CDS.1816

5. 2-oxoisovalerate dehydrogenase (acylating; 3-methyl-2-oxopentanoate), EC 1.2.1.25
   3-methyl-2-oxopentanoate + Coenzyme A + Nicotinamide adenine dinucleotide => 2-methylbutanoyl-CoA(4-) + Carbon dioxide + Nicotinamide adenine dinucleotide - reduced  (cytoplasm)

6. (S)-2-methylbutanoyl-coa[c]:acceptor 2,3-oxidoreductase, EC 1.3.8.1, 1.3.8.7, 1.3.99.12
   2-methylbutanoyl-CoA(4-) + Flavin adenine dinucleotide oxidized <=> 2-methylcrotonoyl-CoA(4-) + Flavin adenine dinucleotide reduced  (cytoplasm)

7. (S)-2-methylbutanoyl-CoA:oxygen 2,3-oxidoreductase, EC 1.3.8.1
   2 2-methylbutanoyl-CoA(4-) + O2 => 2 2-methylcrotonoyl-CoA(4-) + 2 Water  (cytoplasm)
   Genes: Paeniclostridium_sordellii_SSCC32135__.RAST.CDS.2900

8. Leucine Transaminase, EC 2.6.1.42, 2.6.1.6, 2.6.1.67
   2-Oxoglutarate + L-leucine <=> 4-methyl-2-oxopentanoate + L-glutamate  (cytoplasm)
   Genes: Paeniclostridium_sordellii_SSCC32135__.RAST.CDS.1816

9. 2-oxoisovalerate dehydrogenase (acylating; 4-methyl-2-oxopentaoate), EC 1.2.1.25
   4-methyl-2-oxopentanoate + Coenzyme A + Nicotinamide adenine dinucleotide <=> Carbon dioxide + Isovaleryl-CoA + Nicotinamide adenine dinucleotide - reduced  (cytoplasm)

10. 3-Methylbutanoyl-CoA:(acceptor) 2,3-oxidoreductase, EC 1.3.8.4
   Flavin adenine dinucleotide oxidized + Isovaleryl-CoA <=> 3-methylbut-2-enoyl-CoA(4-) + Flavin adenine dinucleotide reduced  (cytoplasm)

11. Methylcrotonyl-CoA carboxylase, EC 6.4.1.4
   3-methylbut-2-enoyl-CoA(4-) + ATP + Bicarbonate <=> trans-3-methylglutaconyl-CoA(5-) + ADP + proton + hydrogenphosphate  (cytoplasm)

12. (S)-3-Hydroxy-3-methylglutaryl-CoA hydro-lyase, EC 4.2.1.18
   Hydroxymethylglutaryl-CoA <=> trans-3-methylglutaconyl-CoA(5-) + Water  (cytoplasm)

13. Dihydroxy-acid dehydratase (2,3-dihydroxy-3-methylpentanoate), EC 4.2.1.9
   (R)-2,3-Dihydroxy-3-methylpentanoate => 3-methyl-2-oxopentanoate + Water  (cytoplasm)
   Genes: Paeniclostridium_sordellii_SSCC32135__.RAST.CDS.2254

14. Leucine oxidation by gut bacteria
   2 Water + 3 L-leucine => Carbon dioxide + 2 Isocaproate + Isovalerate, 3-Methylbutanoate + 3 Ammonium  (cytoplasm)

15. 2-Methylacetyl-CoA thiolase, EC 2.3.1.16
   2-methylacetoacetyl-CoA(4-) + Coenzyme A => Acetyl-CoA + Propanoyl-CoA  (cytoplasm)

16. 3-oxoacid CoA-transferase (Succinyl-CoA: acetoacetate), EC 2.8.3.5
   Acetoacetate + Succinyl-CoA <=> Acetoacetyl-CoA + Succinate  (cytoplasm)

17. Valine oxidation by gut bacteria
   4 Water + 5 L-valine => Carbon dioxide + proton + 6 Isobutyrate, 2-Methylpropanoate + 5 Ammonium  (cytoplasm)